Glycine and Serine Metabolism in Marinagarivorans algicola Z1
Subsystem of EMBL GEMs Marinagarivorans algicola Z1, a genome-scale metabolic model of Marinagarivorans algicola Z1. It holds 8 reactions and 13 genes.
The model file names no subsystems; reactions are grouped by the subsystem or pathway that their identifiers have in BiGG, VMH, KEGG or MetaCyc, so a group may be only a fragment of its pathway.

1. Glycerate kinase (GLYCK2), EC 2.7.1.31
   ATP + (R)-Glycerate → D-Glycerate 2-phosphate + ADP + H+  (cytosol)
   Genes: WP_053979945.1

2. Phosphoglycerate dehydrogenase (PGCD), EC 1.1.1.95
   3-Phospho-D-glycerate + NAD+ → 3-Phosphohydroxypyruvate + H+ + NADH  (cytosol)
   Genes: WP_053979441.1 or WP_053980120.1

3. Phosphoserine transaminase (PSERT), EC 2.6.1.52
   3-Phosphohydroxypyruvate + L-Glutamate → 2-Oxoglutarate + O-Phospho-L-serine  (cytosol)
   Genes: WP_053980003.1

4. Phosphoserine phosphatase (L-serine) (PSP_L), EC 3.1.3.3
   H2O + O-Phospho-L-serine → Phosphate + L-Serine  (cytosol)
   Genes: WP_053979407.1 or WP_053980090.1 or WP_053980614.1 or WP_053981537.1

5. Glycine hydroxymethyltransferase, reversible (GHMT2r), EC 2.1.2.1
   L-Serine + 5,6,7,8-Tetrahydrofolate ⇌ Glycine + H2O + 5,10-Methylenetetrahydrofolate  (cytosol)
   Genes: WP_053980808.1

6. Glycine C-acetyltransferase (GLYAT), EC 2.3.1.37
   Acetyl-CoA + Glycine ⇌ L-2-Amino-3-oxobutanoate + CoA  (cytosol)
   Genes: WP_053982285.1

7. L-serine deaminase (SERD_L), EC 4.3.1.19
   L-Serine → Ammonium + Pyruvate  (cytosol)
   Genes: WP_053979568.1 or WP_053981256.1

8. L-threonine dehydrogenase (THRD), EC 1.1.1.103
   NAD+ + L-Threonine → L-2-Amino-3-oxobutanoate + H+ + NADH  (cytosol)
   Genes: WP_053982286.1